Glutathione metabolism in Gemmata obscuriglobus

Class: Sulfur metabolism. Proteins placed by automatic annotation (unreviewed entries).

Member: glutathione gamma-glutamate hydrolase (EC 3.4.19.13); gamma-glutamyltransferase (EC 2.3.2.2). Genes: ggt (C1280_09165, A0A2Z3H0S3), ggt (C1280_24545, A0A2Z3HA20)
  an S-substituted glutathione + H2O = an S-substituted L-cysteinylglycine + L-glutamate [RHEA:59468]
  glutathione + H2O = L-cysteinylglycine + L-glutamate [RHEA:28807]
  an N-terminal (5-L-glutamyl)-[peptide] + an alpha-amino acid = 5-L-glutamyl amino acid + an N-terminal L-alpha-aminoacyl-[peptide] [RHEA:23904]
